Clusters of the STRING functional association network
Organism: Neobacillus drentensis
Each line gives the genes, then the name.

GCA_001636415_04915, GCA_001636415_04916, GCA_001636415_05110, GCA_001636415_05111, GCA_001636415_05112 -> ABC-2 family transporter protein, and Thiosulfate transport
GCA_001636415_00772, GCA_001636415_00773, GCA_001636415_00774, GCA_001636415_00775, GCA_001636415_00992 -> Siderophore-dependent iron import into cell, and Periplasmic binding protein
GCA_001636415_03917, GCA_001636415_03918, GCA_001636415_03919, GCA_001636415_03920, GCA_001636415_03921 -> Aerobic electron transport chain, and Oligopeptide transport
GCA_001636415_01501, GCA_001636415_02410, GCA_001636415_02955, GCA_001636415_02990, GCA_001636415_03817, GCA_001636415_03915, GCA_001636415_04242, GCA_001636415_04243, GCA_001636415_04244, GCA_001636415_04605 -> Mixed, incl. Zinc-uptake complex component A periplasmic, and Ferric uptake regulator family
GCA_001636415_03915, GCA_001636415_04242, GCA_001636415_04243, GCA_001636415_04244, GCA_001636415_04605 -> Mixed, incl. Activator, and Zinc-uptake complex component A periplasmic
GCA_001636415_00553, GCA_001636415_00554, GCA_001636415_00555, GCA_001636415_00556, GCA_001636415_00771, GCA_001636415_00995, GCA_001636415_00996, GCA_001636415_00997, GCA_001636415_00998, GCA_001636415_03388, GCA_001636415_03396, GCA_001636415_03397, GCA_001636415_03398 -> Mixed, incl. Cobalt transport protein, and Translocase
GCA_001636415_00553, GCA_001636415_00554, GCA_001636415_00555, GCA_001636415_00556, GCA_001636415_00771, GCA_001636415_03396, GCA_001636415_03397, GCA_001636415_03398 -> Mixed, incl. Cobalt transport protein, and tRNA pseudouridine synthesis
GCA_001636415_00333, GCA_001636415_00334, GCA_001636415_00335, GCA_001636415_00336, GCA_001636415_00338, GCA_001636415_01785, GCA_001636415_01786, GCA_001636415_01787, GCA_001636415_01788, GCA_001636415_01789, GCA_001636415_02474, GCA_001636415_02475, GCA_001636415_02476, GCA_001636415_02477, GCA_001636415_02478, GCA_001636415_02479 -> Mixed, incl. FtsX-like permease family, and Heme catabolic process
GCA_001636415_00333, GCA_001636415_00334, GCA_001636415_00335, GCA_001636415_00336, GCA_001636415_00338, GCA_001636415_01785, GCA_001636415_01786, GCA_001636415_01787, GCA_001636415_01788, GCA_001636415_01789 -> Mixed, incl. FtsX-like permease family, and Heme catabolic process
GCA_001636415_00333, GCA_001636415_00334, GCA_001636415_00335, GCA_001636415_00336, GCA_001636415_00338 -> Mixed, incl. Heme catabolic process, and FtsX-like permease family
GCA_001636415_01785, GCA_001636415_01786, GCA_001636415_01787, GCA_001636415_01788, GCA_001636415_01789 -> Mixed, incl. MacB-like periplasmic core domain, and AI-2E family transporter
GCA_001636415_02474, GCA_001636415_02475, GCA_001636415_02476, GCA_001636415_02477, GCA_001636415_02478, GCA_001636415_02479 -> Mixed, incl. MacB-like periplasmic core domain, and Transglycosylase
GCA_001636415_04155, GCA_001636415_04156, GCA_001636415_04157, GCA_001636415_04158, GCA_001636415_04159, GCA_001636415_04160, GCA_001636415_04161, GCA_001636415_04162, GCA_001636415_04163, GCA_001636415_04164 -> Cytochrome complex assembly, and ATPases associated with a variety of cellular activities
GCA_001636415_04156, GCA_001636415_04157, GCA_001636415_04161, GCA_001636415_04162, GCA_001636415_04163 -> Cytochrome complex assembly
GCA_001636415_00251, GCA_001636415_00717, GCA_001636415_00718, GCA_001636415_01159, GCA_001636415_01494, GCA_001636415_01671, GCA_001636415_01672, GCA_001636415_01673, GCA_001636415_02461, GCA_001636415_02462, GCA_001636415_02463, GCA_001636415_02464, GCA_001636415_02465, GCA_001636415_02466, GCA_001636415_02467, GCA_001636415_02468, GCA_001636415_02469, GCA_001636415_02470, GCA_001636415_02471, GCA_001636415_02472, GCA_001636415_02473, GCA_001636415_02516, GCA_001636415_02761, GCA_001636415_03072, GCA_001636415_04406, GCA_001636415_04407, GCA_001636415_04408, GCA_001636415_04409, GCA_001636415_04410, GCA_001636415_04411, GCA_001636415_05225 -> Tetrapyrrole biosynthetic process, and Phosphoribosylglycinamide formyltransferase activity
GCA_001636415_00251, GCA_001636415_00717, GCA_001636415_00718, GCA_001636415_01159, GCA_001636415_01494, GCA_001636415_01671, GCA_001636415_01672, GCA_001636415_01673, GCA_001636415_02516, GCA_001636415_02761, GCA_001636415_03072, GCA_001636415_04406, GCA_001636415_04407, GCA_001636415_04408, GCA_001636415_04409, GCA_001636415_04410, GCA_001636415_04411, GCA_001636415_05225 -> Porphyrin-containing compound biosynthetic process
GCA_001636415_00717, GCA_001636415_00718, GCA_001636415_01494, GCA_001636415_02761, GCA_001636415_03072, GCA_001636415_04406, GCA_001636415_04407, GCA_001636415_04408, GCA_001636415_04409, GCA_001636415_04410, GCA_001636415_04411 -> Protoporphyrinogen IX metabolic process, and Siroheme metabolic process
GCA_001636415_00717, GCA_001636415_04406, GCA_001636415_04407, GCA_001636415_04408, GCA_001636415_04409, GCA_001636415_04411 -> Protoporphyrinogen IX metabolic process
GCA_001636415_00251, GCA_001636415_01159, GCA_001636415_01671, GCA_001636415_01672, GCA_001636415_01673 -> Protoporphyrinogen oxidase activity, and Ferrochelatase activity
GCA_001636415_02461, GCA_001636415_02462, GCA_001636415_02463, GCA_001636415_02464, GCA_001636415_02465, GCA_001636415_02466, GCA_001636415_02467, GCA_001636415_02468, GCA_001636415_02469, GCA_001636415_02470, GCA_001636415_02471 -> Cobalamin metabolic process, and Periplasmic binding protein
GCA_001636415_02464, GCA_001636415_02465, GCA_001636415_02466, GCA_001636415_02467, GCA_001636415_02468, GCA_001636415_02469 -> Cobalamin biosynthesis, and Threonine-phosphate decarboxylase activity
GCA_001636415_00069, GCA_001636415_00070, GCA_001636415_00071, GCA_001636415_00072, GCA_001636415_00079 -> Mixed, incl. Thermophilic metalloprotease (M29), and Racemase activity, acting on amino acids and derivatives
GCA_001636415_00339, GCA_001636415_00340, GCA_001636415_00807, GCA_001636415_00811, GCA_001636415_00812, GCA_001636415_00956, GCA_001636415_01182, GCA_001636415_01223, GCA_001636415_01299, GCA_001636415_01543, GCA_001636415_01565, GCA_001636415_01625, GCA_001636415_01814, GCA_001636415_01815, GCA_001636415_01816, GCA_001636415_01817, GCA_001636415_02272, GCA_001636415_02299, GCA_001636415_02752, GCA_001636415_02753, GCA_001636415_02754, GCA_001636415_02781, GCA_001636415_02906, GCA_001636415_02988, GCA_001636415_03248, GCA_001636415_03249, GCA_001636415_03250, GCA_001636415_03656, GCA_001636415_03657, GCA_001636415_03663, GCA_001636415_03664, GCA_001636415_03665, GCA_001636415_04049, GCA_001636415_04050, GCA_001636415_04308, GCA_001636415_04401, GCA_001636415_04521, GCA_001636415_04649, GCA_001636415_04658, GCA_001636415_04771, GCA_001636415_04818, GCA_001636415_04819, GCA_001636415_04820, GCA_001636415_04827, GCA_001636415_05013, GCA_001636415_05031, GCA_001636415_05056, GCA_001636415_05122, GCA_001636415_05148, GCA_001636415_05214, GCA_001636415_05215 -> Mixed, incl. His Kinase A (phosphoacceptor) domain, and Diguanylate cyclase
GCA_001636415_00339, GCA_001636415_00340, GCA_001636415_00807, GCA_001636415_00811, GCA_001636415_00812, GCA_001636415_00956, GCA_001636415_01182, GCA_001636415_01223, GCA_001636415_01299, GCA_001636415_01543, GCA_001636415_01565, GCA_001636415_01625, GCA_001636415_02299, GCA_001636415_02752, GCA_001636415_02753, GCA_001636415_02754, GCA_001636415_02781, GCA_001636415_02906, GCA_001636415_02988, GCA_001636415_03248, GCA_001636415_03249, GCA_001636415_03250, GCA_001636415_03656, GCA_001636415_03657, GCA_001636415_03663, GCA_001636415_03664, GCA_001636415_03665, GCA_001636415_04049, GCA_001636415_04050, GCA_001636415_04308, GCA_001636415_04401, GCA_001636415_04521, GCA_001636415_04658, GCA_001636415_04771, GCA_001636415_04818, GCA_001636415_04819, GCA_001636415_04820, GCA_001636415_04827, GCA_001636415_05013, GCA_001636415_05056, GCA_001636415_05122, GCA_001636415_05148, GCA_001636415_05214, GCA_001636415_05215 -> Mixed, incl. His Kinase A (phosphoacceptor) domain, and Diguanylate cyclase
GCA_001636415_00339, GCA_001636415_00340, GCA_001636415_00807, GCA_001636415_00811, GCA_001636415_00812, GCA_001636415_00956, GCA_001636415_01182, GCA_001636415_01223, GCA_001636415_01299, GCA_001636415_01543, GCA_001636415_01565, GCA_001636415_01625, GCA_001636415_02299, GCA_001636415_02752, GCA_001636415_02753, GCA_001636415_02754, GCA_001636415_02781, GCA_001636415_02906, GCA_001636415_02988, GCA_001636415_03656, GCA_001636415_03657, GCA_001636415_04049, GCA_001636415_04050, GCA_001636415_04308, GCA_001636415_04401, GCA_001636415_04521, GCA_001636415_04658, GCA_001636415_04771, GCA_001636415_04818, GCA_001636415_04819, GCA_001636415_04820, GCA_001636415_04827, GCA_001636415_05013, GCA_001636415_05056, GCA_001636415_05122, GCA_001636415_05148, GCA_001636415_05214, GCA_001636415_05215 -> Mixed, incl. His Kinase A (phosphoacceptor) domain, and Diguanylate cyclase
GCA_001636415_00339, GCA_001636415_00340, GCA_001636415_00807, GCA_001636415_00811, GCA_001636415_00812, GCA_001636415_00956, GCA_001636415_01182, GCA_001636415_01223, GCA_001636415_01299, GCA_001636415_01543, GCA_001636415_01565, GCA_001636415_01625, GCA_001636415_02752, GCA_001636415_02753, GCA_001636415_02754, GCA_001636415_02906, GCA_001636415_02988, GCA_001636415_03656, GCA_001636415_03657, GCA_001636415_04401, GCA_001636415_04521, GCA_001636415_04658, GCA_001636415_04771, GCA_001636415_04827, GCA_001636415_05013, GCA_001636415_05056, GCA_001636415_05122, GCA_001636415_05148, GCA_001636415_05214, GCA_001636415_05215 -> Diguanylate cyclase, and His Kinase A (phosphoacceptor) domain
GCA_001636415_00956, GCA_001636415_01223, GCA_001636415_01299, GCA_001636415_01543, GCA_001636415_01565, GCA_001636415_01625, GCA_001636415_02752, GCA_001636415_02753, GCA_001636415_02754, GCA_001636415_02906, GCA_001636415_02988, GCA_001636415_03656, GCA_001636415_03657, GCA_001636415_04401, GCA_001636415_04521, GCA_001636415_04658, GCA_001636415_04771, GCA_001636415_04827, GCA_001636415_05013, GCA_001636415_05056, GCA_001636415_05122, GCA_001636415_05148, GCA_001636415_05214, GCA_001636415_05215 -> Diguanylate cyclase, and His Kinase A (phosphoacceptor) domain
GCA_001636415_01223, GCA_001636415_01299, GCA_001636415_01543, GCA_001636415_01565, GCA_001636415_02752, GCA_001636415_02753, GCA_001636415_02754, GCA_001636415_02988, GCA_001636415_04401, GCA_001636415_04521, GCA_001636415_04658, GCA_001636415_04771, GCA_001636415_04827, GCA_001636415_05013, GCA_001636415_05056, GCA_001636415_05122, GCA_001636415_05214, GCA_001636415_05215 -> Diguanylate cyclase, and Putative diguanylate phosphodiesterase
GCA_001636415_01299, GCA_001636415_01543, GCA_001636415_01565, GCA_001636415_04401, GCA_001636415_04771, GCA_001636415_05013, GCA_001636415_05056, GCA_001636415_05122, GCA_001636415_05214, GCA_001636415_05215 -> Diguanylate cyclase, and PilZ domain
GCA_001636415_01543, GCA_001636415_01565, GCA_001636415_05013, GCA_001636415_05056, GCA_001636415_05122 -> Diguanylate cyclase, and PilZ domain
GCA_001636415_04049, GCA_001636415_04050, GCA_001636415_04308, GCA_001636415_04818, GCA_001636415_04819, GCA_001636415_04820 -> Two-component regulatory system
GCA_001636415_00864, GCA_001636415_00964, GCA_001636415_00965, GCA_001636415_01308, GCA_001636415_01309, GCA_001636415_01310, GCA_001636415_01311, GCA_001636415_01802, GCA_001636415_01803, GCA_001636415_01844, GCA_001636415_04428, GCA_001636415_04942, GCA_001636415_04943, GCA_001636415_05113, GCA_001636415_05114 -> Helix_turn_helix, Lux Regulon, and Histidine kinase
GCA_001636415_00864, GCA_001636415_00964, GCA_001636415_00965, GCA_001636415_01802, GCA_001636415_01803, GCA_001636415_01844, GCA_001636415_04942, GCA_001636415_04943, GCA_001636415_05113, GCA_001636415_05114 -> Helix_turn_helix, Lux Regulon, and Histidine kinase
GCA_001636415_00964, GCA_001636415_00965, GCA_001636415_01844, GCA_001636415_05113, GCA_001636415_05114 -> Helix_turn_helix, Lux Regulon, and Histidine kinase
GCA_001636415_00839, GCA_001636415_01285, GCA_001636415_01288, GCA_001636415_01289, GCA_001636415_01290, GCA_001636415_01588, GCA_001636415_01669, GCA_001636415_01678, GCA_001636415_01792, GCA_001636415_01795, GCA_001636415_01832, GCA_001636415_02215, GCA_001636415_02228, GCA_001636415_02688, GCA_001636415_03550, GCA_001636415_03671, GCA_001636415_04294, GCA_001636415_04441, GCA_001636415_04908 -> AMP-binding enzyme C-terminal domain, and Acid phosphatase homologues
GCA_001636415_01308, GCA_001636415_01309, GCA_001636415_01310, GCA_001636415_01311, GCA_001636415_04428 -> Histidine kinase, and Phosphoenolpyruvate-protein phosphotransferase activity
GCA_001636415_00839, GCA_001636415_01285, GCA_001636415_01669, GCA_001636415_01678, GCA_001636415_01795, GCA_001636415_01832, GCA_001636415_02215, GCA_001636415_02228, GCA_001636415_02688, GCA_001636415_03671, GCA_001636415_04294, GCA_001636415_04441, GCA_001636415_04908 -> CoA-ligase activity, and Acid phosphatase homologues
GCA_001636415_03718, GCA_001636415_03719, GCA_001636415_03720, GCA_001636415_03721, GCA_001636415_03722, GCA_001636415_03723 -> Mixed, incl. Response to iron ion, and Two-component regulatory system
GCA_001636415_00273, GCA_001636415_01713, GCA_001636415_01719, GCA_001636415_01958, GCA_001636415_02358, GCA_001636415_02359, GCA_001636415_02821, GCA_001636415_03948, GCA_001636415_03961, GCA_001636415_04200, GCA_001636415_04201, GCA_001636415_04235 -> Cyclic nucleotide-monophosphate binding domain, and Adenylyl- / guanylyl cyclase, catalytic domain
GCA_001636415_00273, GCA_001636415_02358, GCA_001636415_02359, GCA_001636415_02821, GCA_001636415_04235 -> Crp-like helix-turn-helix domain, and Helix_turn_helix, cAMP Regulatory protein
